Clusters of the STRING functional association network
Organism: Eucalyptus grandis

cGMP metabolic process, and Brassinosteroid mediated signaling pathway: A0A058ZWQ5, EUGRSUZ_L00515, EUGRSUZ_K01060, EUGRSUZ_K01165, EUGRSUZ_K01600, EUGRSUZ_K01588, EUGRSUZ_K01605, EUGRSUZ_K01595, EUGRSUZ_J01778, EUGRSUZ_I02635, EUGRSUZ_F04151, EUGRSUZ_E03228
cGMP metabolic process, and Brassinosteroid mediated signaling pathway: EUGRSUZ_K01060, EUGRSUZ_K01165, EUGRSUZ_K01605, EUGRSUZ_K01595, EUGRSUZ_I02635, EUGRSUZ_F04151, EUGRSUZ_E03228
Peptidase S1, PA clan, chymotrypsin-like fold: EUGRSUZ_I01939, A0A059BTM0, A0A059BUM6, EUGRSUZ_E02422, EUGRSUZ_E03258
Mixed, incl. Hydrogen peroxide mediated signaling pathway, and Malectin domain: EUGRSUZ_L01857, EUGRSUZ_L01787, EUGRSUZ_L01594, EUGRSUZ_L00487, EUGRSUZ_L00983, EUGRSUZ_K00004, EUGRSUZ_L00468, EUGRSUZ_K02280, EUGRSUZ_J02582, EUGRSUZ_I00330, EUGRSUZ_I00656, EUGRSUZ_I01957, A0A059AS85, EUGRSUZ_I02251, EUGRSUZ_H00539, EUGRSUZ_H00945, EUGRSUZ_H03210, EUGRSUZ_G00040, EUGRSUZ_G00038, EUGRSUZ_G00043, A0A059B9K7, EUGRSUZ_G00037, A0A059BBY1, A0A059BKG1, EUGRSUZ_F01312, EUGRSUZ_F04180, EUGRSUZ_F04436, EUGRSUZ_E02032, EUGRSUZ_E03143, EUGRSUZ_C00264, EUGRSUZ_C00560, EUGRSUZ_C00562, EUGRSUZ_C00967, EUGRSUZ_C00987, EUGRSUZ_C00561, EUGRSUZ_C00966, EUGRSUZ_C00988, EUGRSUZ_C01539, EUGRSUZ_C03678, EUGRSUZ_C04151, EUGRSUZ_B00963, EUGRSUZ_B00972, EUGRSUZ_B03306, EUGRSUZ_A00884, EUGRSUZ_A00887, EUGRSUZ_A00802, EUGRSUZ_A00886, EUGRSUZ_A02440
Mixed, incl. Hydrogen peroxide mediated signaling pathway, and Malectin domain: EUGRSUZ_L01594, EUGRSUZ_L00983, EUGRSUZ_K00004, EUGRSUZ_L00468, EUGRSUZ_K02280, EUGRSUZ_I01957, A0A059AS85, EUGRSUZ_G00040, EUGRSUZ_G00038, EUGRSUZ_G00043, A0A059B9K7, EUGRSUZ_G00037, A0A059BKG1, EUGRSUZ_F04180, EUGRSUZ_F04436, EUGRSUZ_E02032, EUGRSUZ_E03143, EUGRSUZ_C00264, EUGRSUZ_C00560, EUGRSUZ_C00562, EUGRSUZ_C00987, EUGRSUZ_C00561, EUGRSUZ_C00988, EUGRSUZ_B00963, EUGRSUZ_B00972, EUGRSUZ_A00887
Mixed, incl. Hydrogen peroxide mediated signaling pathway, and Malectin domain: EUGRSUZ_L00468, EUGRSUZ_K02280, EUGRSUZ_I01957, A0A059AS85, EUGRSUZ_G00040, EUGRSUZ_G00038, A0A059B9K7, EUGRSUZ_G00037, A0A059BKG1, EUGRSUZ_F04180, EUGRSUZ_F04436, EUGRSUZ_E02032, EUGRSUZ_E03143, EUGRSUZ_C00264, EUGRSUZ_C00560, EUGRSUZ_C00562, EUGRSUZ_C00561, EUGRSUZ_C00988, EUGRSUZ_B00963, EUGRSUZ_B00972, EUGRSUZ_A00887
Mostly uncharacterized, incl. Hydrogen peroxide mediated signaling pathway, and Ribonuclease H-like domain, plant type: EUGRSUZ_L00468, EUGRSUZ_K02280, EUGRSUZ_I01957, A0A059AS85, EUGRSUZ_G00040, EUGRSUZ_G00038, A0A059B9K7, EUGRSUZ_F04180, EUGRSUZ_F04436, EUGRSUZ_E02032, EUGRSUZ_C00264, EUGRSUZ_C00560, EUGRSUZ_C00561, EUGRSUZ_C00988, EUGRSUZ_B00972, EUGRSUZ_A00887
Mixed, incl. Hydrogen peroxide mediated signaling pathway, and Malectin domain: EUGRSUZ_K02280, EUGRSUZ_I01957, A0A059AS85, EUGRSUZ_G00038, A0A059B9K7, EUGRSUZ_F04180, EUGRSUZ_C00264, EUGRSUZ_C00560, EUGRSUZ_C00988, EUGRSUZ_B00972, EUGRSUZ_A00887
Mixed, incl. Hydrogen peroxide mediated signaling pathway, and Malectin domain: EUGRSUZ_K02280, EUGRSUZ_I01957, EUGRSUZ_G00038, A0A059B9K7, EUGRSUZ_F04180, EUGRSUZ_C00988
Mixed, incl. Detection of hormone stimulus, and Malectin domain: A0A059AS85, EUGRSUZ_C00264, EUGRSUZ_C00560, EUGRSUZ_B00972, EUGRSUZ_A00887
Mixed, incl. Hydrogen peroxide mediated signaling pathway, and Ribonuclease H-like domain, plant type: EUGRSUZ_L00468, EUGRSUZ_G00040, EUGRSUZ_F04436, EUGRSUZ_E02032, EUGRSUZ_C00561
Mixed, incl. Hydrogen peroxide mediated signaling pathway, and Malectin domain: EUGRSUZ_G00037, A0A059BKG1, EUGRSUZ_E03143, EUGRSUZ_C00562, EUGRSUZ_B00963
Hydrogen peroxide mediated signaling pathway, and Leucine Rich repeat: EUGRSUZ_L01594, EUGRSUZ_L00983, EUGRSUZ_K00004, EUGRSUZ_G00043, EUGRSUZ_C00987
Mixed, incl. Tissue homeostasis, and Leucine rich repeat 4: EUGRSUZ_L01857, EUGRSUZ_L01787, EUGRSUZ_J02582, EUGRSUZ_I00330, EUGRSUZ_I02251, EUGRSUZ_H00539, EUGRSUZ_H00945, EUGRSUZ_H03210, EUGRSUZ_C00967, EUGRSUZ_C00966, EUGRSUZ_C01539, EUGRSUZ_C04151, EUGRSUZ_B03306, EUGRSUZ_A00802, EUGRSUZ_A02440
Mixed, incl. Pollen receptor-like kinase 1-6/SFR4-like, and Leucine Rich repeat: EUGRSUZ_J02582, EUGRSUZ_I00330, EUGRSUZ_H00539, EUGRSUZ_H03210, EUGRSUZ_C00966, EUGRSUZ_A02440
Mixed, incl. Tissue homeostasis, and Leucine rich repeat 4: EUGRSUZ_L01787, EUGRSUZ_C00967, EUGRSUZ_C01539, EUGRSUZ_C04151, EUGRSUZ_B03306, EUGRSUZ_A00802
Mixed, incl. Hydrogen peroxide mediated signaling pathway, and Tyrosine-protein kinase, active site: EUGRSUZ_L00692, EUGRSUZ_L01191, EUGRSUZ_J01806, EUGRSUZ_J02813, EUGRSUZ_I02665, EUGRSUZ_H00941, EUGRSUZ_G00039, EUGRSUZ_G00041, EUGRSUZ_G00754, A0A059BMZ8, A0A059BPB2, EUGRSUZ_F02181, EUGRSUZ_F02272, A0A059BT12, EUGRSUZ_F03308, EUGRSUZ_D01482, EUGRSUZ_C00558, EUGRSUZ_C00979, EUGRSUZ_C00984, EUGRSUZ_C00989, EUGRSUZ_C01534, EUGRSUZ_C03675, EUGRSUZ_B02264, EUGRSUZ_A00805, EUGRSUZ_A00726, EUGRSUZ_A00885
Mostly uncharacterized, incl. Hydrogen peroxide mediated signaling pathway, and Leucine Rich repeats (2 copies): EUGRSUZ_J02813, EUGRSUZ_I02665, EUGRSUZ_H00941, EUGRSUZ_G00041, EUGRSUZ_G00754, A0A059BPB2, EUGRSUZ_F02181, EUGRSUZ_F02272, A0A059BT12, EUGRSUZ_F03308, EUGRSUZ_D01482, EUGRSUZ_C00979, EUGRSUZ_C00984, EUGRSUZ_C00989, EUGRSUZ_C01534, EUGRSUZ_C03675, EUGRSUZ_A00805, EUGRSUZ_A00726, EUGRSUZ_A00885
Mixed, incl. Leucine Rich repeats (2 copies), and Tyrosine-protein kinase, active site: EUGRSUZ_H00941, EUGRSUZ_G00754, A0A059BPB2, EUGRSUZ_F02181, EUGRSUZ_F02272, EUGRSUZ_F03308, EUGRSUZ_D01482, EUGRSUZ_C00984, EUGRSUZ_C00989, EUGRSUZ_C01534, EUGRSUZ_C03675, EUGRSUZ_A00805, EUGRSUZ_A00726, EUGRSUZ_A00885
Post-embryonic plant organ development, and Leucine rich repeat N-terminal domain: EUGRSUZ_G00754, EUGRSUZ_F02181, EUGRSUZ_F03308, EUGRSUZ_C03675, EUGRSUZ_A00726, EUGRSUZ_A00885
Mixed, incl. Hydrogen peroxide mediated signaling pathway, and Malectin domain: EUGRSUZ_J02813, EUGRSUZ_I02665, EUGRSUZ_G00041, A0A059BT12, EUGRSUZ_C00979
Mixed, incl. Hydrogen peroxide mediated signaling pathway, and Detection of hormone stimulus: EUGRSUZ_L00692, EUGRSUZ_L01191, EUGRSUZ_J01806, EUGRSUZ_G00039, A0A059BMZ8, EUGRSUZ_C00558, EUGRSUZ_B02264
Peroxisome biogenesis protein 22, and RWD domain: EUGRSUZ_L01100, EUGRSUZ_K00861, EUGRSUZ_K00825, EUGRSUZ_E01546, EUGRSUZ_E03515
Mixed, incl. Embryonic axis specification, and Leucine-rich repeats, typical (most populated) subfamily: EUGRSUZ_C00974, EUGRSUZ_B00412, EUGRSUZ_B02699, EUGRSUZ_A00983, EUGRSUZ_A00803
Mixed, incl. Longitudinal axis specification, and Malectin domain: EUGRSUZ_J01701, EUGRSUZ_J02814, EUGRSUZ_I02037, EUGRSUZ_I02367, EUGRSUZ_G03140, EUGRSUZ_F01307, EUGRSUZ_F02419, EUGRSUZ_F02724, EUGRSUZ_E02844, EUGRSUZ_E02843, EUGRSUZ_B00013
Mixed, incl. Longitudinal axis specification, and Pollen receptor-like kinase 1-6/SFR4-like: EUGRSUZ_I02037, EUGRSUZ_I02367, EUGRSUZ_G03140, EUGRSUZ_F02419, EUGRSUZ_E02844, EUGRSUZ_E02843
Mixed, incl. Brassinosteroid receptor BRI1, island domain, and Leucine-rich repeats, typical (most populated) subfamily: EUGRSUZ_K00167, EUGRSUZ_H00009, EUGRSUZ_G00765, EUGRSUZ_B02648, EUGRSUZ_A00882
Regulation of chromosome separation, and The WD repeat Cdc20/Fizzy family: EUGRSUZ_L00684, A0A058ZWP7, EUGRSUZ_L00670, EUGRSUZ_K01701, EUGRSUZ_K02817, EUGRSUZ_J00733, EUGRSUZ_J01099, EUGRSUZ_J02177, EUGRSUZ_I00217, EUGRSUZ_I01072, EUGRSUZ_I01149, EUGRSUZ_I01834, EUGRSUZ_I02428, EUGRSUZ_I02796, EUGRSUZ_G00633, EUGRSUZ_G00575, EUGRSUZ_G00629, EUGRSUZ_G00634, EUGRSUZ_G02943, EUGRSUZ_G03070, EUGRSUZ_F01248, A0A059BWQ2, EUGRSUZ_F03751, A0A059BXK1, EUGRSUZ_E01958, EUGRSUZ_E03552, A0A059C8P0, A0A059C989, EUGRSUZ_E03557, A0A059CA00, EUGRSUZ_D00685, EUGRSUZ_D01940, EUGRSUZ_D02407, EUGRSUZ_D02611, EUGRSUZ_D02489, A0A059CJE3, EUGRSUZ_D02667, A0A059CJJ6, A0A059CK76, EUGRSUZ_C00045, EUGRSUZ_C01007, EUGRSUZ_C02311, EUGRSUZ_C02321, EUGRSUZ_C02315, EUGRSUZ_C02322, EUGRSUZ_C02462, EUGRSUZ_B00217, EUGRSUZ_B00321, EUGRSUZ_B00325, EUGRSUZ_B00957, EUGRSUZ_B01277, EUGRSUZ_B02559, EUGRSUZ_B03457, EUGRSUZ_A01834, EUGRSUZ_A02026, EUGRSUZ_A02960
Mixed, incl. Tyrosine-protein kinase, active site, and Malectin domain: EUGRSUZ_L00318, EUGRSUZ_K00002, EUGRSUZ_K02160, EUGRSUZ_H00949, EUGRSUZ_H00942, EUGRSUZ_H04973, EUGRSUZ_F00314, EUGRSUZ_E00442, EUGRSUZ_C04416, EUGRSUZ_B00536, EUGRSUZ_A01951
Detection of hormone stimulus, and Leucine Rich Repeat: EUGRSUZ_L00318, EUGRSUZ_K00002, EUGRSUZ_K02160, EUGRSUZ_H00949, EUGRSUZ_C04416
Anaphase-promoting complex-dependent catabolic process, and Caulimovirus viroplasmin: EUGRSUZ_L00684, EUGRSUZ_L00670, EUGRSUZ_K01701, EUGRSUZ_J00733, EUGRSUZ_J01099, EUGRSUZ_J02177, EUGRSUZ_I00217, EUGRSUZ_I01834, EUGRSUZ_I02428, EUGRSUZ_G00634, EUGRSUZ_G02943, EUGRSUZ_G03070, EUGRSUZ_F01248, EUGRSUZ_E01958, EUGRSUZ_E03552, A0A059C989, A0A059CA00, EUGRSUZ_D00685, EUGRSUZ_D01940, A0A059CJE3, EUGRSUZ_D02667, A0A059CJJ6, A0A059CK76, EUGRSUZ_C00045, EUGRSUZ_C01007, EUGRSUZ_C02311, EUGRSUZ_C02321, EUGRSUZ_C02315, EUGRSUZ_C02462, EUGRSUZ_B00321, EUGRSUZ_B00325, EUGRSUZ_B00957, EUGRSUZ_B01277, EUGRSUZ_B02559, EUGRSUZ_A02026, EUGRSUZ_A02960
Mixed, incl. Root meristem growth, and Tyrosine-protein kinase, active site: EUGRSUZ_I02250, EUGRSUZ_H00704, EUGRSUZ_H02861, EUGRSUZ_F04076, EUGRSUZ_C00269
Mixed, incl. Root meristem growth, and Detection of hormone stimulus: EUGRSUZ_L02210, EUGRSUZ_L00213, EUGRSUZ_I00944, EUGRSUZ_H00814, EUGRSUZ_H00703, EUGRSUZ_H03649, EUGRSUZ_G00662, EUGRSUZ_F02245, EUGRSUZ_F02344, EUGRSUZ_F04077, EUGRSUZ_B00241, EUGRSUZ_A01340
Detection of hormone stimulus, and Leucine rich repeat N-terminal domain: EUGRSUZ_L02210, EUGRSUZ_H00703, EUGRSUZ_H03649, EUGRSUZ_F02344, EUGRSUZ_F04077, EUGRSUZ_B00241
Anaphase-promoting complex-dependent catabolic process: EUGRSUZ_L00684, EUGRSUZ_L00670, EUGRSUZ_K01701, EUGRSUZ_J00733, EUGRSUZ_J01099, EUGRSUZ_I00217, EUGRSUZ_I02428, EUGRSUZ_G00634, EUGRSUZ_G02943, EUGRSUZ_G03070, EUGRSUZ_F01248, EUGRSUZ_E01958, EUGRSUZ_E03552, A0A059C989, EUGRSUZ_D00685, EUGRSUZ_D01940, A0A059CJE3, A0A059CJJ6, A0A059CK76, EUGRSUZ_C00045, EUGRSUZ_C01007, EUGRSUZ_C02311, EUGRSUZ_C02321, EUGRSUZ_C02315, EUGRSUZ_C02462, EUGRSUZ_B00321, EUGRSUZ_B00325, EUGRSUZ_B00957, EUGRSUZ_B01277, EUGRSUZ_A02026, EUGRSUZ_A02960
Mixed, incl. Root meristem growth, and Detection of hormone stimulus: EUGRSUZ_L00213, EUGRSUZ_I00944, EUGRSUZ_H00814, EUGRSUZ_G00662, EUGRSUZ_F02245, EUGRSUZ_A01340
Malectin domain, and Tyrosine-protein kinase, active site: EUGRSUZ_H00705, EUGRSUZ_H02723, EUGRSUZ_E02840, EUGRSUZ_D00415, A0A059CQ54
Anaphase-promoting complex: EUGRSUZ_L00684, EUGRSUZ_L00670, EUGRSUZ_K01701, EUGRSUZ_I00217, EUGRSUZ_I02428, EUGRSUZ_G02943, EUGRSUZ_G03070, EUGRSUZ_F01248, EUGRSUZ_E01958, EUGRSUZ_E03552, EUGRSUZ_D00685, EUGRSUZ_D01940, A0A059CJE3, A0A059CJJ6, A0A059CK76, EUGRSUZ_C00045, EUGRSUZ_C01007, EUGRSUZ_C02311, EUGRSUZ_C02321, EUGRSUZ_C02462, EUGRSUZ_B00321, EUGRSUZ_B00325, EUGRSUZ_B00957, EUGRSUZ_B01277, EUGRSUZ_A02026, EUGRSUZ_A02960
Mixed, incl. Pollen receptor-like kinase 1-6/SFR4-like, and Detection of hormone stimulus: EUGRSUZ_G02237, EUGRSUZ_G03053, A0A059BLE6, EUGRSUZ_D01480, EUGRSUZ_A01342
Metaphase/anaphase transition of cell cycle, and Anaphase-promoting complex subunit 4: EUGRSUZ_L00684, EUGRSUZ_L00670, EUGRSUZ_K01701, EUGRSUZ_I00217, EUGRSUZ_I02428, EUGRSUZ_G02943, EUGRSUZ_G03070, EUGRSUZ_F01248, EUGRSUZ_E01958, EUGRSUZ_D00685, EUGRSUZ_D01940, A0A059CJE3, A0A059CJJ6, A0A059CK76, EUGRSUZ_C01007, EUGRSUZ_C02311, EUGRSUZ_B00321, EUGRSUZ_B00325, EUGRSUZ_B00957, EUGRSUZ_B01277, EUGRSUZ_A02026
